# RNA biosynthesis > RNA polymerase III-dependent transcription > TFIIIc transcription factor complex > component TFC7/Tau55

Organism: Actinidia chinensis
Source: MapMan bin assignment (PLAZA 5.0)

Genes assigned to this bin (1):
- Actinidia01110

Identifier: 15.4.4.5
Parent bin: RNA biosynthesis > RNA polymerase III-dependent transcription > TFIIIc transcription factor complex
